# KEGG_UBIQUITIN-LIKE_1-ACTIVATING_ENZYME_E1_A

Organism: Populus trichocarpa
Source: PlantGSEA

ubiquitin-like 1-activating enzyme E1 A

Genes (2):
- Potri.012G100800
- Potri.015G099000
